# Pyrimidine metabolism - Intestinibacter bartlettii
KEGG pathway ibr00240
Organism: Intestinibacter bartlettii (Prokaryotes > Bacteria > Clostridia > Intestinibacter)
Derived from the reference map by orthology, which does not show that the pathway is active here.
Class: Metabolism > Nucleotide metabolism

[De novo pyrimidine biosynthesis, glutamine (+ PRPP) => UMP (module M00051, partly present)]
1. L-Glutamine => Carbamoyl phosphate. 2 ATP + L-Glutamine + HCO3- + H2O <=> 2 ADP + Orthophosphate + L-Glutamate + Carbamoyl phosphate (R00575, EC 6.3.5.5). Catalysed by carbamoyl-phosphate synthase large subunit: carB (NQ514_00615); carbamoyl-phosphate synthase small subunit: NQ514_00620.
2. Carbamoyl phosphate => N-Carbamoyl-L-aspartate. Carbamoyl phosphate + L-Aspartate <=> Orthophosphate + N-Carbamoyl-L-aspartate (R01397, EC 2.1.3.2). Catalysed by aspartate carbamoyltransferase catalytic subunit: pyrB (NQ514_02440).
3. N-Carbamoyl-L-aspartate <=> (S)-Dihydroorotate. (S)-Dihydroorotate + H2O <=> N-Carbamoyl-L-aspartate (R01993, EC 3.5.2.3). Catalysed by dihydroorotase: NQ514_09225.
4. (S)-Dihydroorotate <=> Orotate. (S)-Dihydroorotate + NAD+ <=> Orotate + H+ + NADH (R01869, EC 1.3.1.14). Catalysed by dihydroorotate dehydrogenase electron transfer subunit: NQ514_02445; dihydroorotate dehydrogenase (NAD+) catalytic subunit: NQ514_02450.
5. Orotate + 5-Phospho-alpha-D-ribose 1-diphosphate <=> Orotidine 5'-phosphate. Orotidine 5'-phosphate + Diphosphate <=> Orotate + 5-Phospho-alpha-D-ribose 1-diphosphate (R01870, EC 2.4.2.10). Catalysed by orotate phosphoribosyltransferase: pyrE (NQ514_02455).
6. Orotidine 5'-phosphate => UMP. Orotidine 5'-phosphate <=> UMP + CO2 (R00965, EC 4.1.1.23). Catalysed by orotidine-5'-phosphate decarboxylase: pyrF (NQ514_00625).

[Pyrimidine deoxyribonucleotide biosynthesis, UDP => dTTP (module M00938, partly present)]
1. UDP => dUDP. dUDP + Thioredoxin disulfide + H2O <=> Thioredoxin + UDP (R02018, EC 1.17.4.1). Catalysed by ribonucleoside-diphosphate reductase alpha chain: nrdE (NQ514_11590); ribonucleoside-diphosphate reductase beta chain: nrdF (NQ514_11585).
2. dUDP <=> dUTP. Reaction R02331. No gene is listed for this step.
3. dUTP => dUMP. dUTP + H2O <=> dUMP + Diphosphate (R02100, EC 3.6.1.23). Catalysed by dUTP diphosphatase: NQ514_10290.
4. dUMP => dTMP. 5,10-Methylenetetrahydrofolate + dUMP + NADPH + H+ <=> Tetrahydrofolate + dTMP + NADP+ (R06613, EC 2.1.1.148). Catalysed by thymidylate synthase (FAD): thyX (NQ514_01495).
5. dTMP => dTDP. ATP + dTMP <=> ADP + dTDP (R02094, EC 2.7.4.9). Catalysed by dTMP kinase: NQ514_00360.
6. dTDP <=> dTTP. Reaction R02093. No gene is listed for this step.

[Pyrimidine ribonucleotide biosynthesis, UMP => UDP/UTP,CDP/CTP (module M00052, partly present)]
1. UMP <=> UDP. ATP + UMP <=> ADP + UDP (R00158, EC 2.7.4.22). Catalysed by uridylate kinase: pyrH (NQ514_09630).
2. UDP <=> UTP. Reaction R00156. No gene is listed for this step.
3. UTP => CTP. ATP + UTP + Ammonia <=> ADP + Orthophosphate + CTP (R00571, EC 6.3.4.2). Catalysed by CTP synthase: NQ514_07205. Alternatively: ATP + UTP + L-Glutamine + H2O <=> ADP + Orthophosphate + CTP + L-Glutamate (R00573, EC 6.3.4.2). Catalysed by CTP synthase: NQ514_07205.
4. CTP <=> CDP. Reaction R00570. No gene is listed for this step.

[Further reactions]
Uracil <=> 5,6-Dihydrouracil. 5,6-Dihydrouracil + NAD+ <=> Uracil + NADH + H+ (R00977, EC 1.3.1.1). Catalysed by dihydropyrimidine dehydrogenase (NAD+) subunit PreT: NQ514_08780.
Thymine <=> (R)-5,6-Dihydrothymine. (R)-5,6-Dihydrothymine + NAD+ <=> Thymine + NADH + H+ (R11026, EC 1.3.1.1). Catalysed by dihydropyrimidine dehydrogenase (NAD+) subunit PreT: NQ514_08780.
Uracil => UMP. UMP + Diphosphate <=> Uracil + 5-Phospho-alpha-D-ribose 1-diphosphate (R00966, EC 2.4.2.9). Catalysed by uracil phosphoribosyltransferase: upp (NQ514_00105); pyrimidine operon attenuation protein / uracil phosphoribosyltransferase: pyrR (NQ514_05945).
UMP => Uridine. UMP + H2O <=> Uridine + Orthophosphate (R00963, EC 3.1.3.5). Catalysed by 5'/3'-nucleotidase: surE (NQ514_11330).
Uridine => UMP. ATP + Uridine <=> ADP + UMP (R00964, EC 2.7.1.48). Catalysed by uridine kinase: udk (NQ514_03245), NQ514_13390.
Uridine => UMP. UTP + Uridine <=> UDP + UMP (R00967). Catalysed by uridine kinase: udk, NQ514_13390.
Uridine => UMP. GTP + Uridine <=> GDP + UMP (R00968, EC 2.7.1.48). Catalysed by uridine kinase: udk, NQ514_13390.
Uridine => UMP. ITP + Uridine <=> IDP + UMP (R00970). Catalysed by uridine kinase: udk, NQ514_13390.
Uridine <=> Uracil. Uridine + Orthophosphate <=> Uracil + alpha-D-Ribose 1-phosphate (R01876, EC 2.4.2.2). Catalysed by pyrimidine-nucleoside phosphorylase: NQ514_02495.
Uridine => UMP. dGTP + Uridine <=> dGDP + UMP (R01880). Catalysed by uridine kinase: udk, NQ514_13390.
Uridine => UMP. dTTP + Uridine <=> dTDP + UMP (R02097). Catalysed by uridine kinase: udk, NQ514_13390.
Uridine => UMP. dCTP + Uridine <=> dCDP + UMP (R02327). Catalysed by uridine kinase: udk, NQ514_13390.
Uridine => UMP. dUTP + Uridine <=> dUDP + UMP (R02332). Catalysed by uridine kinase: udk, NQ514_13390.
dUMP => dUDP. ATP + dUMP <=> ADP + dUDP (R02098, EC 2.7.4.9). Catalysed by dTMP kinase: NQ514_00360.
dUMP => Deoxyuridine. dUMP + H2O <=> Deoxyuridine + Orthophosphate (R02102, EC 3.1.3.5). Catalysed by 5'/3'-nucleotidase: surE.
Deoxyuridine => dUMP. ATP + Deoxyuridine <=> ADP + dUMP (R02099, EC 2.7.1.21). Catalysed by thymidine kinase: NQ514_08150.
Deoxyuridine <=> Uracil. Deoxyuridine + Orthophosphate <=> Uracil + 2-Deoxy-D-ribose 1-phosphate (R02484, EC 2.4.2.2). Catalysed by pyrimidine-nucleoside phosphorylase: NQ514_02495.
dTMP => Thymidine. dTMP + H2O <=> Thymidine + Orthophosphate (R01569, EC 3.1.3.5). Catalysed by 5'/3'-nucleotidase: surE.
Thymidine => dTMP. ATP + Thymidine <=> ADP + dTMP (R01567, EC 2.7.1.21). Catalysed by thymidine kinase: NQ514_08150.
Thymidine <=> Thymine + 2-Deoxy-D-ribose 1-phosphate. Thymidine + Orthophosphate <=> Thymine + 2-Deoxy-D-ribose 1-phosphate (R01570, EC 2.4.2.2). Catalysed by pyrimidine-nucleoside phosphorylase: NQ514_02495.
dTTP => dTMP. dTTP + H2O <=> dTMP + Diphosphate (R11323, EC 3.6.1.-). Catalysed by nucleoside triphosphate pyrophosphatase: NQ514_05795.
UTP => UMP. UTP + H2O <=> UMP + Diphosphate (R00662, EC 3.6.1.-). Catalysed by nucleoside triphosphate pyrophosphatase: NQ514_05795.
UTP => dUTP. UTP + Formate <=> dUTP + CO2 + H2O (R11635, EC 1.1.98.6). Catalysed by ribonucleoside-triphosphate reductase (formate): NQ514_01865, nrdD (NQ514_02905).
CTP => CMP. CTP + H2O <=> CMP + Diphosphate (R00515, EC 3.6.1.-). Catalysed by nucleoside triphosphate pyrophosphatase: NQ514_05795.
Cytosine <=> Cytidine. Cytidine + Orthophosphate <=> Cytosine + alpha-D-Ribose 1-phosphate (R02296, EC 2.4.2.2). Catalysed by pyrimidine-nucleoside phosphorylase: NQ514_02495.
Cytidine => CMP. ATP + Cytidine <=> ADP + CMP (R00513, EC 2.7.1.48). Catalysed by uridine kinase: udk, NQ514_13390.
CMP => Cytidine. CMP + H2O <=> Cytidine + Orthophosphate (R00511, EC 3.1.3.5). Catalysed by 5'/3'-nucleotidase: surE.
Cytidine => CMP. UTP + Cytidine <=> UDP + CMP (R00516). Catalysed by uridine kinase: udk, NQ514_13390.
CMP <=> CDP. ATP + CMP <=> ADP + CDP (R00512, EC 2.7.4.25). Catalysed by CMP/dCMP kinase: cmk (NQ514_08035).
CDP => dCDP. dCDP + Thioredoxin disulfide + H2O <=> Thioredoxin + CDP (R02024, EC 1.17.4.1). Catalysed by ribonucleoside-diphosphate reductase alpha chain: nrdE; ribonucleoside-diphosphate reductase beta chain: nrdF.
dCMP => dUMP. dCMP + H2O <=> dUMP + Ammonia (R01663, EC 3.5.4.12). Catalysed by dCMP deaminase: NQ514_07605.
dCMP => Deoxycytidine. dCMP + H2O <=> Deoxycytidine + Orthophosphate (R01664, EC 3.1.3.5). Catalysed by 5'/3'-nucleotidase: surE.
dCMP <=> dCDP. ATP + dCMP <=> ADP + dCDP (R01665, EC 2.7.4.25). Catalysed by CMP/dCMP kinase: cmk.
Deoxycytidine => Deoxyuridine. Deoxycytidine + H2O <=> Deoxyuridine + Ammonia (R02485, EC 3.5.4.5). Catalysed by cytidine deaminase: NQ514_09285.
Cytidine => CMP. GTP + Cytidine <=> GDP + CMP (R00517, EC 2.7.1.48). Catalysed by uridine kinase: udk, NQ514_13390.
Cytidine => CMP. dATP + Cytidine <=> dADP + CMP (R01548). Catalysed by uridine kinase: udk, NQ514_13390.
Cytidine => Uridine. Cytidine + H2O <=> Uridine + Ammonia (R01878, EC 3.5.4.5). Catalysed by cytidine deaminase: NQ514_09285.
Cytidine => CMP. dGTP + Cytidine <=> dGDP + CMP (R02091). Catalysed by uridine kinase: udk, NQ514_13390.
Cytidine => CMP. dCTP + Cytidine <=> dCDP + CMP (R02371). Catalysed by uridine kinase: udk, NQ514_13390.
Cytidine => CMP. dUTP + Cytidine <=> dUDP + CMP (R02372). Catalysed by uridine kinase: udk, NQ514_13390.
CTP => dCTP. CTP + Formate <=> dCTP + CO2 + H2O (R11636, EC 1.1.98.6). Catalysed by ribonucleoside-triphosphate reductase (formate): NQ514_01865, nrdD.
3'-UMP => Uridine. 3'-UMP + H2O <=> Uridine + Orthophosphate (R01877, EC 3.1.3.6). Catalysed by 5'/3'-nucleotidase: surE.
3'-CMP => Cytidine. 3'-CMP + H2O <=> Cytidine + Orthophosphate (R02370, EC 3.1.3.6). Catalysed by 5'/3'-nucleotidase: surE.

[Compounds on the reference map, across all species]
UDP; DNA; RNA; CMP; CTP; L-Glutamine; UTP; Urea; beta-Alanine; UMP; Uracil; CDP; 5-Phospho-alpha-D-ribose 1-diphosphate; Carbamoyl phosphate; Thymine; Thymidine; 3-Oxopropanoate; dCMP; Orotate; Uridine; (S)-Dihydroorotate; dTDP; dTMP; dUMP; Cytosine; Malonate; 5,6-Dihydrouracil; N-Carbamoyl-L-aspartate; dCTP; dTTP; dUTP; Cytidine; Deoxyuridine; 2-Deoxy-D-ribose 1-phosphate; dCDP; Barbiturate; Deoxycytidine; 3',5'-Cyclic CMP; 3-Hydroxypropanoate; Orotidine 5'-phosphate; Pseudouridine 5'-phosphate; (R)-3-Amino-2-methylpropanoate; dUDP; 3'-UMP; Carbamate; Pseudouridine; Methylmalonate; 2',3'-Cyclic CMP; 2',3'-Cyclic UMP; 5-Methylcytosine; 3-Ureidopropionate; 5-Hydroxymethyldeoxycytidylate; 5-Methylbarbiturate; 3'-CMP; P1,P4-Bis(5'-uridyl) tetraphosphate; 2'-Deoxy-5-hydroxymethylcytidine-5'-diphosphate; 2'-Deoxy-5-hydroxymethylcytidine-5'-triphosphate; 3-Oxo-3-ureidopropanoate; (Z)-3-Ureidoacrylate peracid; (Z)-3-Peroxyaminoacrylate; Aminoacrylate; Ureidoacrylate; 3-Oxo-3-ureidoisobutyrate; (R)-5,6-Dihydrothymine; (R)-3-Ureidoisobutyrate; 3',5'-Cyclic UMP

[Related pathways]
Pentose phosphate pathway; Arginine biosynthesis; Alanine, aspartate and glutamate metabolism; Valine, leucine and isoleucine degradation; beta-Alanine metabolism
